Prephenate biosynthesis in Salmonella enterica subsp. enterica serovar Typhimurium str. LT2

Class: Metabolic intermediate biosynthesis. Proteins placed by automatic annotation (unreviewed entries).

Sub-pathway: prephenate from chorismate
Step 1 of 1: chorismate mutase (EC 5.4.99.5). Genes: STM1269 (H9L410)
  chorismate = prephenate [RHEA:13897]
Step 1 of 1: chorismate mutase (EC 5.4.99.5); prephenate dehydrogenase (EC 1.3.1.12). Genes: tyrA (STM2669, Q7CPZ8)
  chorismate = prephenate [RHEA:13897]
  prephenate + NAD(+) = 3-(4-hydroxyphenyl)pyruvate + CO2 + NADH [RHEA:13869]
Step 1 of 1: chorismate mutase (EC 5.4.99.5); prephenate dehydratase (EC 4.2.1.51). Genes: pheA (STM2667, Q8ZMW7)
  chorismate = prephenate [RHEA:13897]
  prephenate + H(+) = 3-phenylpyruvate + CO2 + H2O [RHEA:21648]
